Pathway: Exopolysaccharide biosynthesis - Arachis hypogaea (peanut)
KEGG pathway ahf00543
Organism: Arachis hypogaea (peanut) (Eukaryotes > Plants > Eudicots > Pea family)
The steps and any description are KEGG's general ones. This genome's genes are matched to them by orthology.
Class: Metabolism > Glycan biosynthesis and metabolism

Extracellular polysaccharides or exopolysaccharides (EPS) are diverse macromolecules synthesized by microorganisms and secreted into the surrounding environment. Major parts of biofilms for bacterial communities are formed by exopolysaccharides, such as colonic acid, alginate, Psl polysaccharide, poly-N-acetyl-glucosamine and vibrio polysaccharide. Other examples of EPSs include amylovoran and stewartan in plant-pathogenic bacteria, as well as industrially used xanthan.

Genes:
* 112701835: serine acetyltransferase 1, chloroplastic [K00640; EC 2.3.1.30]
* 112712947: serine acetyltransferase 1, chloroplastic-like [K00640; EC 2.3.1.30]
* 112720145: serine acetyltransferase 1, chloroplastic isoform X1 [K00640; EC 2.3.1.30]
* 112726440: serine acetyltransferase 5 [K00640; EC 2.3.1.30]
* 112733586: serine acetyltransferase 5 [K00640; EC 2.3.1.30]
* 112735602: serine acetyltransferase 3, mitochondrial-like [K00640; EC 2.3.1.30]
* 112747142: serine acetyltransferase 1, chloroplastic-like [K00640; EC 2.3.1.30]
* 112747156: serine acetyltransferase 3, mitochondrial-like [K00640; EC 2.3.1.30]
* 112747663: serine acetyltransferase 2-like [K00640; EC 2.3.1.30]
* 112756561: serine acetyltransferase 1, chloroplastic-like [K00640; EC 2.3.1.30]
* 112764430: serine acetyltransferase 1, chloroplastic [K00640; EC 2.3.1.30]
* 112777784: serine acetyltransferase 3, mitochondrial-like [K00640; EC 2.3.1.30]
* 112783424: serine acetyltransferase 4-like [K00640; EC 2.3.1.30]
* 112790991: serine acetyltransferase 1, chloroplastic [K00640; EC 2.3.1.30]
* 112800272: serine acetyltransferase 2-like [K00640; EC 2.3.1.30]
* 112803828: serine acetyltransferase 5-like [K00640; EC 2.3.1.30]
* 112805374: serine acetyltransferase 2-like [K00640; EC 2.3.1.30]
